Noxa1
Organism: Rattus norvegicus (translated from human by orthology)
Evidence: text mining, prediction, high-throughput screens or automatic expansion of pathway diagrams; not curated as such by hand
Identifier: A7E3N7
Protein name: NADPH oxidase activator 1

Text-mined or predicted regulation:
1. Transcription factors without a cited paper, each regulates transcription of Noxa1: A0A8I5ZMQ8 [HOCOMOCO, JASPAR, PAZAR, DoRothEA confidence C]; A6IHU9, Egr1, Esr1, Fos, Tfap2c [PAZAR, DoRothEA confidence D]; A6JL60, Zbtb7a [ENCODE-proximal]